1547448.3 (emmamglass/ProbioticsAndWomensHealth): Lipopolysaccharide biosynthesis
Organism: Arachnia rubra
7 reactions and 5 genes.
The model file names no subsystems; reactions are grouped by the subsystem or pathway that their identifiers have in BiGG, VMH, KEGG or MetaCyc, so a group may be only a fragment of its pathway.
The model names genes by KEGG entries, such as cmb:CSW64_13105. These are probably homologs, not this organism's own genes.

reaction | equation | compartment | EC | gene rule | PMID
rxn03919_c: D-Glycero-Beta-D-Manno-Heptose 1,7-Bisphosphate 7-Phosphohydrolase | D-Glycero-D-manno-heptose1-7-bisphosphate + H2O <-> D-Glycero-D-manno-heptose1-phosphate + Phosphate | cytosol | 3.1.3.82 | cmb:CSW64_13105 | -
rxn13947_c: sedoheptulose 7-phosphate isomerase | Sedoheptulose7-phosphate <-> D-Glycero-D-manno-heptose7-phosphate | cytosol | 5.3.1.28 | sls:SLINC_0246 | -
rxn16611_c: D-glycero-alpha-D-manno-heptose 7-phosphate aldose-ketose-isomerase | Sedoheptulose7-phosphate <-> (5R)-5-[(1R)-1-hydroxy-2-(phosphonatooxy)ethyl]-alpha-D-lyxopyranose | cytosol | 5.3.1.28 | sls:SLINC_0246 | -
rxn16612_c: ATP:D-glycero-alpha-D-manno-heptose 7-phosphate 1-phosphotransferase | ATP + (5R)-5-[(1R)-1-hydroxy-2-(phosphonatooxy)ethyl]-alpha-D-lyxopyranose <-> (5R)-5-[(1R)-1-hydroxy-2-(phosphonatooxy)ethyl]-1-O-phosphonato-alpha-D-lyxopyranose + ADP + H+ | cytosol | 2.7.1.168 | sls:SLINC_0247 | -
rxn16613_c: D-Glycero-Alpha-D-Manno-Heptose 1,7-Bisphosphate 7-Phosphohydrolase | (5R)-5-[(1R)-1-hydroxy-2-(phosphonatooxy)ethyl]-1-O-phosphonato-alpha-D-lyxopyranose + H2O <-> 1-O-phosphonato-D-glycero-alpha-D-manno-heptopyranose + Phosphate | cytosol | 3.1.3.83 | cmb:CSW64_13105 | -
rxn27286_c: Lipid-A 4'-Kinase | Lipid A disaccharide + ATP <-> Lipid IV(A) + ADP + H+ | cytosol | 2.7.1.130 | net:Neut_2110 | -
rxn31098_c: LpxC deacetylase | UDP-3-O-(beta-hydroxymyristoyl)-N-acetylglucosamine + H2O <-> UDP-3-O-(beta-hydroxymyristoyl)-D-glucosamine + Acetate | cytosol | 3.5.1.108 | ote:Oter_4016 | -

Genes: cmb:CSW64_13105, sls:SLINC_0246, net:Neut_2110, sls:SLINC_0247, ote:Oter_4016